Pyrimidine salvage in Porphyrobacter LM 6

Genome GCF_001720465.1 (Alphaproteobacteria); 4 of 11 orthologous groups present.

- Cdd, Cytidine deaminase (COG0295; EC 3.5.4.5): BG023_RS00155 (WP_069308651.1, 145 aa)
- NrdB, Ribonucleotide reductase beta subunit (COG0208; EC 1.17.4.1): BG023_RS03255 (WP_069309194.1, 348 aa)
- NrdA, Ribonucleotide reductase alpha subunit (COG0209; EC 1.17.4.1): BG023_RS03245 (WP_069309192.1, 675 aa)
- Tdk, Thymidine kinase (COG1435; EC 2.7.1.21): BG023_RS12810 (WP_069310791.1, 191 aa)
Not found in this genome: SsnA (COG0402), Upp (COG0035), PyrR (COG2065), Udk (COG0572), DeoA (COG0213), Udp (COG2820), URH1 (COG1957)
